Organism: Acinetobacter suaedae. Proteins placed by automatic annotation (unreviewed entries).

Member: UDP-N-acetylglucosamine diphosphorylase (EC 2.7.7.23); glucosamine-1-phosphate N-acetyltransferase (EC 2.3.1.157). Genes: glmU (F2A31_00335, A0A5P1URL3)
  N-acetyl-alpha-D-glucosamine 1-phosphate + UTP + H(+) = UDP-N-acetyl-alpha-D-glucosamine + diphosphate [RHEA:13509]
  alpha-D-glucosamine 1-phosphate + acetyl-CoA = N-acetyl-alpha-D-glucosamine 1-phosphate + CoA + H(+) [RHEA:13725]
Member: UDP-3-O-(3-hydroxymyristoyl)glucosamine N-acyltransferase (EC 2.3.1.191). Genes: lpxD (F2A31_08435, A0A5P1US29)
  a UDP-3-O-[(3R)-3-hydroxyacyl]-alpha-D-glucosamine + a (3R)-hydroxyacyl-[ACP] = a UDP-2-N,3-O-bis[(3R)-3-hydroxyacyl]-alpha-D-glucosamine + holo-[ACP] + H(+) [RHEA:53836]
Member: lipid-A-disaccharide synthase (EC 2.4.1.182). Genes: lpxB (F2A31_08240, A0A5P1US05)
  a lipid X + a UDP-2-N,3-O-bis[(3R)-3-hydroxyacyl]-alpha-D-glucosamine = a lipid A disaccharide + UDP + H(+) [RHEA:67828]

Pathway: LPS lipid A biosynthesis (bacterial outer membrane biogenesis) in Acinetobacter suaedae.
